Membrane Metabolism in Microlunatus phosphovorus NM 1
Subsystem of EMBL GEMs Microlunatus phosphovorus NM 1, a genome-scale metabolic model of Microlunatus phosphovorus NM 1. It holds 9 reactions and 3 genes.
The model file names no subsystems; reactions are grouped by the subsystem or pathway that their identifiers have in BiGG, VMH, KEGG or MetaCyc, so a group may be only a fragment of its pathway.

1. FASm220
   3 H+ + (S)-Methylmalonyl-CoA + 2 NADPH + Arachidic acid -> CO2 + CoA + H2O + 2 NADP+ + Methyl behenic acid  (cytosol)
   Genes: WP_041790250.1

2. FASm240
   3 H+ + (S)-Methylmalonyl-CoA + 2 NADPH + Methyl behenic acid -> CO2 + CoA + H2O + 2 NADP+ + Dimethyl lignoceric acid  (cytosol)
   Genes: WP_041790250.1

3. FASm260
   3 H+ + (S)-Methylmalonyl-CoA + 2 NADPH + Dimethyl lignoceric acid -> CO2 + CoA + H2O + 2 NADP+ + Tri-methyl hexacosanoate  (cytosol)
   Genes: WP_041790250.1

4. FASm280
   3 H+ + (S)-Methylmalonyl-CoA + 2 NADPH + Tri-methyl hexacosanoate -> CO2 + CoA + H2O + 2 NADP+ + Tetra-methyl octacosanoate  (cytosol)
   Genes: WP_041790250.1

5. PDIMAS
   2 H+ + 2 Tetra-methyl octacosanoate + Phthiocerol A -> 2 H2O + Phthiocerol dimycocerosate A (Mtb)  (cytosol)

6. PREPTHS
   14 H+ + 2 Malonyl-CoA + 2 (S)-Methylmalonyl-CoA + 10 NADPH + Eicosanoyl-ACP (n-C20:0) -> 2 CO2 + 4 CoA + 5 H2O + 10 NADP+ + Phthiocerol precursor bound ACP  (cytosol)
   Genes: WP_083843655.1 and WP_083843699.1

7. PREPHACPH
   H2O + Phthiocerol precursor bound ACP -> Acyl carrier protein + H+ + Phthiocerol precursor  (cytosol)

8. PHTHDLS
   H+ + Phthiocerol precursor -> CO2 + Phthiodolone  (cytosol)

9. PHTHS
   S-Adenosyl-L-methionine + NADPH + Phthiodolone -> S-Adenosyl-L-homocysteine + NADP+ + Phthiocerol A  (cytosol)

Genes: WP_041790250.1, WP_083843655.1, WP_083843699.1